Protein lipoylation via endogenous pathway in Pseudonocardia kunmingensis

Class: Protein modification. Proteins placed by automatic annotation (unreviewed entries).

Sub-pathway: protein N(6)-(lipoyl)lysine from octanoyl-[acyl-carrier-protein]
Step 1 of 2: lipoyl(octanoyl) transferase (EC 2.3.1.181). Genes: FB558_7523 (A0A543D0J7), lipB (FB558_3455, A0A543DNL5)
  octanoyl-[ACP] + L-lysyl-[protein] = N(6)-octanoyl-L-lysyl-[protein] + holo-[ACP] + H(+) [RHEA:17665]
Step 2 of 2: lipoyl synthase (EC 2.8.1.8). Genes: lipA (FB558_3452, A0A543DNP2)
  [[Fe-S] cluster scaffold protein carrying a second [4Fe-4S](2+) cluster] + N(6)-octanoyl-L-lysyl-[protein] + 2 oxidized [2Fe-2S]-[ferredoxin] + 2 S-adenosyl-L-methionine + 4 H(+) = [[Fe-S] cluster scaffold protein] + N(6)-[(R)-dihydrolipoyl]-L-lysyl-[protein] + 4 Fe(3+) + 2 hydrogen sulfide + 2 5'-deoxyadenosine + 2 L-methionine + 2 reduced [2Fe-2S]-[ferredoxin] [RHEA:16585]
